# Styrene degradation - Pseudomonas syringae pv. tomato DC3000
KEGG pathway pst00643
Organism: Pseudomonas syringae pv. tomato DC3000 (Prokaryotes > Bacteria > other Gammaproteobacteria > Pseudomonas)
The steps and any description are KEGG's general ones. This genome's genes are matched to them by orthology.
Class: Metabolism > Xenobiotics biodegradation and metabolism

## Reactions
* Homogentisate => 4-Maleylacetoacetate. Homogentisate + Oxygen <=> 4-Maleylacetoacetate (R02519, EC 1.13.11.5). Catalysed by homogentisate 1,2-dioxygenase: hmgA (PSPTO_3551).
* 4-Maleylacetoacetate <=> 4-Fumarylacetoacetate (R03181, EC 5.2.1.2). Catalysed by maleylacetoacetate isomerase: maiA (PSPTO_3554).
* 4-Fumarylacetoacetate => Fumarate + Acetoacetate. Acetoacetate + Fumarate <=> 4-Fumarylacetoacetate + H2O (R01364, EC 3.7.1.2). Catalysed by fumarylacetoacetase: fahA (PSPTO_3550).
* Acrylic acid => Propenoyl-CoA. Acetyl-CoA + Acrylic acid <=> Acetate + Propenoyl-CoA (R05509, EC 2.8.3.12). Catalysed by glutaconate CoA-transferase, subunit A: catI (PSPTO_4309); glutaconate CoA-transferase, subunit B: catJ (PSPTO_4308).
* Acrylamide => Acrylic acid. Acrylic acid + Ammonia <=> Acrylamide + H2O (R05551, EC 3.5.1.4). Catalysed by amidase: amdA (PSPTO_2421), PSPTO_4526, PSPTO_2569.
* 2-Phenylacetamide => Phenylacetic acid. 2-Phenylacetamide + H2O <=> Phenylacetic acid + Ammonia (R02540, EC 3.5.1.4). Catalysed by amidase: amdA, PSPTO_4526, PSPTO_2569.
* Phenylacetonitrile => Phenylacetic acid. Phenylacetonitrile + 2 H2O <=> Phenylacetic acid + Ammonia (R07855, EC 3.5.5.1). Catalysed by nitrilase: PSPTO_0189.
